L-histidine biosynthesis in Caryophanon latum

Class: Amino-acid biosynthesis. Proteins placed by automatic annotation (unreviewed entries).

Sub-pathway: L-histidine from 5-phospho-alpha-D-ribose 1-diphosphate
Step 1 of 9: ATP phosphoribosyltransferase (EC 2.4.2.17). Genes: hisG (A6K76_08480, A0A1C0YX35)
  1-(5-phospho-beta-D-ribosyl)-ATP + diphosphate = 5-phospho-alpha-D-ribose 1-diphosphate + ATP [RHEA:18473]
Step 3 of 9: phosphoribosyl-AMP cyclohydrolase (EC 3.5.4.19); phosphoribosyl-ATP diphosphatase (EC 3.6.1.31). Genes: hisI (A6K76_08455, A0A1C0YWW9)
  1-(5-phospho-beta-D-ribosyl)-5'-AMP + H2O = 1-(5-phospho-beta-D-ribosyl)-5-[(5-phospho-beta-D-ribosylamino)methylideneamino]imidazole-4-carboxamide [RHEA:20049]
  1-(5-phospho-beta-D-ribosyl)-ATP + H2O = 1-(5-phospho-beta-D-ribosyl)-5'-AMP + diphosphate + H(+) [RHEA:22828]
Step 5 of 9: imidazole glycerol-phosphate synthase (EC 4.3.2.10). Genes: hisF (A6K76_08460, A0A1C0YWZ1)
  5-[(5-phospho-1-deoxy-D-ribulos-1-ylimino)methylamino]-1-(5-phospho-beta-D-ribosyl)imidazole-4-carboxamide + L-glutamine = D-erythro-1-(imidazol-4-yl)glycerol 3-phosphate + 5-amino-1-(5-phospho-beta-D-ribosyl)imidazole-4-carboxamide + L-glutamate + H(+) [RHEA:24793]
Step 5 of 9: imidazole glycerol-phosphate synthase (EC 4.3.2.10); glutaminase (EC 3.5.1.2). Genes: hisH (A6K76_08465, A0A1C0YWX3)
  5-[(5-phospho-1-deoxy-D-ribulos-1-ylimino)methylamino]-1-(5-phospho-beta-D-ribosyl)imidazole-4-carboxamide + L-glutamine = D-erythro-1-(imidazol-4-yl)glycerol 3-phosphate + 5-amino-1-(5-phospho-beta-D-ribosyl)imidazole-4-carboxamide + L-glutamate + H(+) [RHEA:24793]
  L-glutamine + H2O = L-glutamate + NH4(+) [RHEA:15889]
Step 6 of 9: imidazoleglycerol-phosphate dehydratase (EC 4.2.1.19). Genes: hisB (A6K76_08470, A0A1C0YWW5)
  D-erythro-1-(imidazol-4-yl)glycerol 3-phosphate = 3-(imidazol-4-yl)-2-oxopropyl phosphate + H2O [RHEA:11040]
Step 7 of 9: histidinol-phosphate transaminase (EC 2.6.1.9). Genes: hisC (A6K76_12470, A0A1C0YQN0)
  L-histidinol phosphate + 2-oxoglutarate = 3-(imidazol-4-yl)-2-oxopropyl phosphate + L-glutamate [RHEA:23744]
Step 8 of 9: histidinol-phosphatase (EC 3.1.3.15). Genes: A6K76_12280 (A0A1C0YR98)
  L-histidinol phosphate + H2O = L-histidinol + phosphate [RHEA:14465]
Step 9 of 9: histidinol dehydrogenase (EC 1.1.1.23). Genes: hisD (A6K76_08475, A0A1C0YWX8)
  L-histidinol + 2 NAD(+) + H2O = L-histidine + 2 NADH + 3 H(+) [RHEA:20641]

Not placed at a step:
Other members. Genes: hisZ (A6K76_08485, A0A1C0YWY9)
